A KEGG organism pathway
Organism: Tarenaya hassleriana (spider flower) (Eukaryotes > Plants > Eudicots > Caper family)
Genes are placed on KEGG's reference pathway by orthology. The organism may not use every step.

## Reaction sequence 1
1) L-Aspartate => Iminoaspartate. L-Aspartate + Oxygen <=> Iminoaspartate + Hydrogen peroxide (R00481, EC 1.4.3.16). Catalysed by L-aspartate oxidase: 104821074.
2) Iminoaspartate => Quinolinate. Quinolinate + 2 H2O + Orthophosphate <=> Iminoaspartate + Glycerone phosphate (R04292, EC 2.5.1.72). Catalysed by quinolinate synthase: 104824992.
3) Quinolinate => Nicotinate D-ribonucleotide. Nicotinate D-ribonucleotide + Diphosphate + CO2 <=> Quinolinate + 5-Phospho-alpha-D-ribose 1-diphosphate (R03348, EC 2.4.2.19). Catalysed by nicotinate-nucleotide pyrophosphorylase (carboxylating): 104805057.
4) Nicotinate D-ribonucleotide <=> Deamino-NAD+. ATP + Nicotinate D-ribonucleotide <=> Diphosphate + Deamino-NAD+ (R03005, EC 2.7.7.1, 2.7.7.18). Catalysed by nicotinamide mononucleotide adenylyltransferase: 104811668.
5) Deamino-NAD+ => NAD+. ATP + Deamino-NAD+ + L-Glutamine + H2O <=> AMP + Diphosphate + NAD+ + L-Glutamate (R00257, EC 6.3.5.1). Catalysed by NAD+ synthase (glutamine-hydrolysing): 104823616.

## Further reactions
* Nicotinate D-ribonucleotide <=> Nicotinate. Nicotinate D-ribonucleotide + Diphosphate + ADP + Orthophosphate <=> Nicotinate + 5-Phospho-alpha-D-ribose 1-diphosphate + ATP + H2O + H+ (R01724, EC 6.3.4.21). Catalysed by nicotinate phosphoribosyltransferase: 104819846.
* Nicotinate D-ribonucleotide => Nicotinate D-ribonucleoside. Nicotinate D-ribonucleotide + H2O <=> Nicotinate D-ribonucleoside + Orthophosphate (R03346, EC 3.1.3.5, 3.1.3.-). Catalysed by 5'/3'-nucleotidase: 104808540, 104812224, 104813948; pyrimidine and pyridine-specific 5'-nucleotidase: 104817419.
* Nicotinate D-ribonucleoside => Nicotinate. Nicotinate D-ribonucleoside + H2O <=> Nicotinate + D-Ribose (R10046, EC 3.2.2.3). Catalysed by uridine nucleosidase: 104826179, 104823105, 104800932.
* Deamino-NAD+ => Nicotinate D-ribonucleotide. Deamino-NAD+ + H2O <=> AMP + Nicotinate D-ribonucleotide (R03004, EC 3.6.1.22, 3.6.1.9). Catalysed by ectonucleotide pyrophosphatase/phosphodiesterase family member 1/3: 104814614; NAD+ diphosphatase: 104799651, 104811038; ADP-ribose/NAD+ diphosphatase: 104808843, 104811665, 104812798, 104815367.
* NAD+ => Nicotinamide D-ribonucleotide. NAD+ + H2O <=> AMP + Nicotinamide D-ribonucleotide (R00103, EC 3.6.1.22, 3.6.1.9). Catalysed by ectonucleotide pyrophosphatase/phosphodiesterase family member 1/3: 104814614; NAD+ diphosphatase: 104799651, 104811038; ADP-ribose/NAD+ diphosphatase: 104808843, 104811665, 104812798, 104815367.
* Nicotinamide D-ribonucleotide <=> NAD+. ATP + Nicotinamide D-ribonucleotide <=> Diphosphate + NAD+ (R00137, EC 2.7.7.1, 2.7.7.18). Catalysed by nicotinamide mononucleotide adenylyltransferase: 104811668.
* NAD+ => NADP+. ATP + NAD+ <=> ADP + NADP+ (R00104, EC 2.7.1.23). Catalysed by NAD+ kinase: 104800233, 104810241, 104808088, 104817912, 104818532, 104813991.
* NAD+ => Nicotinamide. NAD+ + Histone N6-acetyl-L-lysine + H2O <=> Nicotinamide + Histone-L-lysine + O-Acetyl-ADP-ribose + H+ (R10633, EC 2.3.1.286). Catalysed by NAD-dependent protein deacetylase/lipoamidase sirtuin 4: 104818419; NAD-dependent protein deacetylase sirtuin 6: 104811666.
* NAD+ => Nicotinamide. NAD+ + Protein N6-acetyl-L-lysine + H2O <=> Nicotinamide + Protein lysine + O-Acetyl-ADP-ribose + H+ (R10634, EC 2.3.1.286). Catalysed by NAD-dependent protein deacetylase/lipoamidase sirtuin 4: 104818419; NAD-dependent protein deacetylase sirtuin 6: 104811666.
* Nicotinamide D-ribonucleotide => Nicotinamide-beta-riboside. Nicotinamide D-ribonucleotide + H2O <=> Nicotinamide-beta-riboside + Orthophosphate (R02323, EC 3.1.3.5, 3.1.3.-). Catalysed by 5'/3'-nucleotidase: 104808540, 104812224, 104813948; pyrimidine and pyridine-specific 5'-nucleotidase: 104817419.
* Nicotinamide-beta-riboside => Nicotinamide. Nicotinamide-beta-riboside + H2O <=> Nicotinamide + D-Ribose (R01273, EC 3.2.2.3). Catalysed by uridine nucleosidase: 104826179, 104823105, 104800932.

This pathway is Nicotinate and nicotinamide metabolism - Tarenaya hassleriana (spider flower).
KEGG pathway thj00760
Class: Metabolism > Metabolism of cofactors and vitamins

## Modules complete in this genome
* NAD biosynthesis, aspartate => quinolinate => NAD (M00115)
